AMP biosynthesis via de novo pathway in Azonexus fungiphilus

Class: Purine metabolism. Proteins placed by automatic annotation (unreviewed entries).

Sub-pathway: AMP from IMP
Step 1 of 2: adenylosuccinate synthase (EC 6.3.4.4). Genes: purA (DFR40_2115, A0A495W902)
  IMP + L-aspartate + GTP = N(6)-(1,2-dicarboxyethyl)-AMP + GDP + phosphate + 2 H(+) [RHEA:15753]
Step 2 of 2: adenylosuccinate lyase (EC 4.3.2.2). Genes: DFR40_3143 (A0A495VM71)
  (2S)-2-[5-amino-1-(5-phospho-beta-D-ribosyl)imidazole-4-carboxamido]succinate = 5-amino-1-(5-phospho-beta-D-ribosyl)imidazole-4-carboxamide + fumarate [RHEA:23920]
  N(6)-(1,2-dicarboxyethyl)-AMP = fumarate + AMP [RHEA:16853]
